Gluconeogenesis in Saccharomonospora xinjiangensis XJ-54

Class: Carbohydrate biosynthesis. Proteins placed by automatic annotation (unreviewed entries).

Member: phosphoenolpyruvate carboxykinase (GTP) (EC 4.1.1.32). Genes: pckG (SacxiDRAFT_2157, I0V2N6)
  oxaloacetate + GTP = phosphoenolpyruvate + GDP + CO2 [RHEA:10388]
Member: fructose-bisphosphatase (EC 3.1.3.11). Genes: SacxiDRAFT_2998 (I0V507)
  beta-D-fructose 1,6-bisphosphate + H2O = beta-D-fructose 6-phosphate + phosphate [RHEA:11064]
Member: triose-phosphate isomerase (EC 5.3.1.1). Genes: tpiA (SacxiDRAFT_0248, I0UXC7)
  D-glyceraldehyde 3-phosphate = dihydroxyacetone phosphate [RHEA:18585]
Member: pyruvate carboxylase (EC 6.4.1.1). Genes: SacxiDRAFT_1052 (I0UZL0)
  hydrogencarbonate + pyruvate + ATP = oxaloacetate + ADP + phosphate + H(+) [RHEA:20844]
